A KEGG organism pathway
Organism: Tsukamurella tyrosinosolvens (Prokaryotes > Bacteria > Actinomycetota > Tsukamurella)
Derived from the reference map by orthology, which does not show that the pathway is active here.

## Reaction sequence 1 (genes listed for only part of it)
Step 1: CO2 + D-Ribulose 1,5-bisphosphate => 3-Phospho-D-glycerate. Reaction R00024. No gene is listed for this step.
Step 2: 3-Phospho-D-glycerate => 3-Phospho-D-glyceroyl phosphate. ATP + 3-Phospho-D-glycerate <=> ADP + 3-Phospho-D-glyceroyl phosphate (R01512, EC 2.7.2.3). Catalysed by phosphoglycerate kinase: ASU32_14005.
Step 3: 3-Phospho-D-glyceroyl phosphate => D-Glyceraldehyde 3-phosphate. D-Glyceraldehyde 3-phosphate + Orthophosphate + NAD+ <=> 3-Phospho-D-glyceroyl phosphate + NADH + H+ (R01061, EC 1.2.1.12). Catalysed by glyceraldehyde 3-phosphate dehydrogenase (phosphorylating): ASU32_14010, ASU32_15275, ASU32_18055.
Step 4: D-Glyceraldehyde 3-phosphate <=> Glycerone phosphate (R01015, EC 5.3.1.1). Catalysed by triosephosphate isomerase (TIM): ASU32_14000.
Step 5: D-Glyceraldehyde 3-phosphate + Glycerone phosphate => D-Fructose 1,6-bisphosphate. D-Fructose 1,6-bisphosphate <=> Glycerone phosphate + D-Glyceraldehyde 3-phosphate (R01068, EC 4.1.2.13). Catalysed by fructose-bisphosphate aldolase, class II: ASU32_02745, ASU32_18060.
Step 6: D-Fructose 1,6-bisphosphate => D-Fructose 6-phosphate. D-Fructose 1,6-bisphosphate + H2O <=> D-Fructose 6-phosphate + Orthophosphate (R00762, EC 3.1.3.11). Catalysed by fructose-1,6-bisphosphatase II: ASU32_05955.
Step 7: D-Fructose 6-phosphate + D-Glyceraldehyde 3-phosphate <=> D-Erythrose 4-phosphate + D-Xylulose 5-phosphate (R01067, EC 2.2.1.1). Catalysed by transketolase: ASU32_13930.
Step 8: D-Erythrose 4-phosphate + Glycerone phosphate => Sedoheptulose 1,7-bisphosphate. Sedoheptulose 1,7-bisphosphate <=> Glycerone phosphate + D-Erythrose 4-phosphate (R01829, EC 4.1.2.13). Catalysed by fructose-bisphosphate aldolase, class II: ASU32_02745, ASU32_18060.
Step 9: From the product of step 7: D-Erythrose 4-phosphate + D-Fructose 6-phosphate => Sedoheptulose 7-phosphate + D-Glyceraldehyde 3-phosphate. Sedoheptulose 7-phosphate + D-Glyceraldehyde 3-phosphate <=> D-Erythrose 4-phosphate + D-Fructose 6-phosphate (R08575, EC 2.2.1.2). Catalysed by transaldolase: ASU32_13935.
Step 10: From the product of step 8: Sedoheptulose 1,7-bisphosphate => Sedoheptulose 7-phosphate. Reaction R01845. No gene is listed for this step.
Step 11: Sedoheptulose 7-phosphate + D-Glyceraldehyde 3-phosphate <=> D-Ribose 5-phosphate + D-Xylulose 5-phosphate (R01641, EC 2.2.1.1). Catalysed by transketolase: ASU32_13930.
Step 12: D-Ribose 5-phosphate <=> D-Ribulose 5-phosphate (R01056, EC 5.3.1.6). Catalysed by ribose 5-phosphate isomerase B: ASU32_07970.
Step 13: From the product of step 11: D-Xylulose 5-phosphate => D-Ribulose 5-phosphate. D-Ribulose 5-phosphate <=> D-Xylulose 5-phosphate (R01529, EC 5.1.3.1). Catalysed by ribulose-phosphate 3-epimerase: ASU32_14165.
Step 14: D-Ribulose 5-phosphate => D-Ribulose 1,5-bisphosphate. Reaction R01523. No gene is listed for this step.

## Further reactions
  Phosphoenolpyruvate => Oxaloacetate. Orthophosphate + Oxaloacetate <=> H2O + Phosphoenolpyruvate + CO2 (R00345, EC 4.1.1.31). Catalysed by phosphoenolpyruvate carboxylase: ASU32_13990.

## Compounds on the reference map, across all species
H2O; CO2; Pyruvate; Oxaloacetate; L-Alanine; L-Aspartate; Phosphoenolpyruvate; D-Fructose 6-phosphate; Glycerone phosphate; D-Ribose 5-phosphate; D-Glyceraldehyde 3-phosphate; (S)-Malate; 3-Phospho-D-glycerate; D-Ribulose 5-phosphate; D-Xylulose 5-phosphate; 3-Phospho-D-glyceroyl phosphate; D-Erythrose 4-phosphate; D-Fructose 1,6-bisphosphate; Sedoheptulose 1,7-bisphosphate; D-Ribulose 1,5-bisphosphate; Sedoheptulose 7-phosphate

The pathway described above: Carbon fixation in photosynthetic organisms - Tsukamurella tyrosinosolvens
KEGG pathway tsm00710
Class: Metabolism > Energy metabolism

## Related pathways
  Glycolysis / Gluconeogenesis; Phenylalanine, tyrosine and tryptophan biosynthesis; Glyoxylate and dicarboxylate metabolism; Other carbon fixation pathways
